Gluconeogenesis

Organism: Mus musculus
Source: Reactome R-MMU-70263; GO: gluconeogenesis (GO:0006094)

Inferred computationally, by protein orthology, from the curated human pathway; names of forms and residue numbers follow that pathway's proteins.

Evidence (PubMed): 31335066

Parent pathway: Glucose metabolism

Steps, following the curated links (steps without a link are placed after those that make their inputs):

Reaction 1: PC carboxylates PYR to OA
ATP + PYR + HCO3- => H+ + ADP + Pi + OA
Takes place in: mitochondrial matrix
Catalysed by: PC tetramer, pyruvate carboxylase activity (active unit: Btn-PC (Pcx)) (EC 6.4.1.1)
Activators (+): Ac-CoA
Negative regulators: 2OG | L-Glu | MAL
Where:
  PYR = pyruvate
  HCO3- = hydrogencarbonate
  OA = oxaloacetate(2-)
  PC tetramer = complex of Mn2+, 4 Btn-PC (Pcx)
  Btn-PC (Pcx): with N6-biotinyl-L-lysine at 1144
  Ac-CoA = acetyl-CoA(4-)
  2OG = 2-oxoglutarate(2-)
  L-Glu = L-glutamate(1-)
  MAL = (S)-malate(2-)
Evidence (PubMed): 9585002, 36261450, 18613815, 20598931, 12437512, 29362846, 4826475, 10229653
Follows, from another pathway: FAHD1 dimer hydrolyses OA to PYR (in Pyruvate metabolism); ME2 tetramer decarboxylates MAL to PYR (in Pyruvate metabolism); ME3 tetramer decarboxylates MAL to PYR (in Pyruvate metabolism); DLAT trimer transfers acetyl to CoA (in PDH complex synthesizes acetyl-CoA from PYR)
Next: PCK2 phosphorylates OA to yield PEP
Leads on, in another pathway, to: GOT2 transaminates OA and L-Glu (in Malate-aspartate shuttle); CS acetylates OA to citrate (in Citric acid cycle (TCA cycle)); FAHD1 dimer hydrolyses OA to PYR (in Pyruvate metabolism)

Reaction 2: PCK1 phosphorylates OA to yield PEP
GTP + OA => PEP + GDP + CO2
Takes place in: cytosol
Catalysed by: Pck1, phosphoenolpyruvate carboxykinase (GTP) activity (EC 4.1.1.32)
Where:
  PEP = phosphonatoenolpyruvate
Evidence (PubMed): 11851336
Follows, from another pathway: PXLP-K259-GOT1 transaminates 2-OG and L-Asp (in Malate-aspartate shuttle)
Next: step 3

Reaction 3: Enolase dimers (ENO1,2,3) convert PEP to 2PG
H2O + PEP => 2PG
Takes place in: cytosol
Catalysed by: enolase dimer, phosphopyruvate hydratase activity (active unit: ENO monomers) (EC 4.2.1.11)
Where:
  2PG = 2-phosphonato-D-glycerate(3-)
  enolase dimer = any of enolase 2 dimer, (gamma, neuronal), enolase 3 dimer, (beta, muscle), enolase 4 dimer
  enolase 2 dimer, (gamma, neuronal) = complex of Mg2+, 2 ENO2
  enolase 3 dimer, (beta, muscle) = complex of 2 ENO3, Mg2+
  enolase 4 dimer = complex of Mg2+, 2 ENO4
Evidence (PubMed): 11506403, 3529090, 23446454, 3208766
Follows, from another pathway: SLC25A1 may exchange mitochondrial PEP for cytosolic anion (in Organic anion transport by SLC5/17/25 transporters)
Next: step 4

Reaction 4: PGAM dimers isomerise 2PG to 3PG
2PG => 3PG
Takes place in: cytosol
Catalysed by: PGAM dimers, phosphoglycerate mutase activity (active unit: PGAM monomers) (EC 5.4.2.11, 5.4.2.12)
Where:
  3PG = 3-phosphonato-D-glycerate(3-)
  PGAM dimers = any of phosphoglycerate mutase 1 dimer, phosphoglycerate mutase 2 dimer
  phosphoglycerate mutase 1 dimer = complex of 2 PGAM1
  phosphoglycerate mutase 2 dimer = complex of 2 PGAM2
Evidence (PubMed): 15710582, 4827367, 8447317
Next: step 5

Reaction 5: PGK complexes (PGK1,2) phosphorylate 3PG to form 1,3BPG
3PG + ATP => ADP + 1,3BPG
Takes place in: cytosol
Catalysed by: PGK complexes, phosphoglycerate kinase activity (active unit: PGK monomers) (EC 2.7.2.3)
Where:
  1,3BPG = 3-phosphonato-D-glyceroyl phosphate(4-)
  PGK complexes = any of PGK1 complex, PGK2 complex
  PGK1 complex = complex of Mg2+, PGK1
  PGK2 complex = complex of Mg2+, PGK2
Evidence (PubMed): 1278465, 5009693, 7391027, 6771269
Next: step 6
Leads on, in another pathway, to: BPGM dimer isomerises 1,3BPG to 2,3BPG (in Glycolysis)

Reaction 6: GAPDH tetramers reduce 1,3BPG to GA3P
H+ + NADH + 1,3BPG => NAD + GA3P + Pi
Takes place in: cytosol
Catalysed by: GAPDH tetramers, glyceraldehyde-3-phosphate dehydrogenase (NAD+) (phosphorylating) activity (active unit: GAPDH monomers) (EC 1.2.1.12)
Where:
  GA3P = D-glyceraldehyde 3-phosphate(2-)
  GAPDH tetramers = any of glyceraldehyde-3-phosphate dehydrogenase tetramer, glyceraldehyde-3-phosphate dehydrogenase, testis-specific, tetramer
  glyceraldehyde-3-phosphate dehydrogenase tetramer = complex of 4 GAPDH
  glyceraldehyde-3-phosphate dehydrogenase, testis-specific, tetramer = complex of 4 GAPDHS
Evidence (PubMed): 10714828, 183598, 3170585, 7144574
Next: step 8, step 7

Reaction 7: TPI1 dimer isomerizes GA3P to DHAP
GA3P => DHAP
Takes place in: cytosol
Catalysed by: TPI1 dimer, triose-phosphate isomerase activity (active unit: TPI1) (EC 5.3.1.1)
Where:
  DHAP = glycerone phosphate(2-)
  TPI1 dimer = complex of 2 TPI1
Evidence (PubMed): 6434534, 8571957
Next: step 8

Reaction 8: Aldolase tetramers convert GA3P and DHAP to F1,6PP
DHAP + GA3P => F1,6PP
Takes place in: cytosol
Catalysed by: aldolase tetramer, fructose-bisphosphate aldolase activity (active unit: aldolase monomer) (EC 4.1.2.13)
Where:
  F1,6PP = beta-D-fructofuranose 1,6-bisphosphate(4-)
  aldolase tetramer = any of fructose-bisphosphate aldolase A, class I holoenzyme, ALDOB tetramer, fructose-bisphosphate aldolase C, class I holoenzyme
  fructose-bisphosphate aldolase A, class I holoenzyme = complex of 4 ALDOA
  ALDOB tetramer = complex of 4 ALDOB
  fructose-bisphosphate aldolase C, class I holoenzyme = complex of 4 ALDOC(1-364)
Evidence (PubMed): 3355497, 7717389
Next: step 9

Reaction 9: FBP tetramers hydrolyze F1,6PP to Fru(6)P
H2O + F1,6PP => Fru(6)P + Pi
Takes place in: cytosol
Catalysed by: FBP tetramer, fructose 1,6-bisphosphate 1-phosphatase activity (active unit: FBP monomers) (EC 3.1.3.11)
Negative regulators: AMP
Where:
  Fru(6)P = beta-D-fructofuranose 6-phosphate(2-)
  FBP tetramer = any of FBP1 tetramer, FBP2 tetramer
  FBP1 tetramer = complex of 4 Mg2+, 4 FBP1
  FBP2 tetramer = complex of 4 Mg2+, 4 FBP2
Evidence (PubMed): 9678974, 9382095
Next: step 10

Reaction 10: GPI dimer isomerizes Fru(6)P to G6P
Fru(6)P => G6P
Takes place in: cytosol
Catalysed by: GPI dimer, glucose-6-phosphate isomerase activity (active unit: GPI (Gpi1)) (EC 5.3.1.9)
Where:
  G6P = alpha-D-glucose 6-phosphate(2-)
  GPI dimer = complex of 2 GPI (Gpi1)
Evidence (PubMed): 7989588, 13538944
Follows, from another pathway: TIGAR converts D-fructose-2,6-bisphosphate to D-fructose 6-phosphate (in TP53 Regulates Metabolic Genes)
Next: step 11
Leads on, in another pathway, to: G6PD multimers dehydrogenate G6P (in Pentose phosphate pathway); PGM2L1:Mg2+ phosphorylates G6P to G1,6BP (in Glycolysis)

Reaction 11: SLC7A4 exchanges G6P for Pi across the ER membrane
Pi [endoplasmic reticulum lumen] + G6P [cytosol] => G6P [endoplasmic reticulum lumen] + Pi [cytosol]
Catalysed by: Slc37a4 [endoplasmic reticulum membrane], glucose 6-phosphate:phosphate antiporter activity
Evidence (PubMed): 9428641, 9758626, 18337460
Follows, from another pathway: PGM1:Mg2+ isomerises G1P to G6P (in Glycogen breakdown (glycogenolysis))
Next: G6PC hydrolyzes G6P to Glc and Pi (liver)

Reaction 12: G6PC3 hydrolyzes G6P to form Glc and Pi (ubiquitous)
G6P + H2O => Pi + Glc
Takes place in: endoplasmic reticulum lumen
Catalysed by: G6PC3 [endoplasmic reticulum membrane], glucose-6-phosphatase activity (EC 3.1.3.9)
Where:
  Glc = D-glucopyranose
Evidence (PubMed): 19118303, 12965222, 14718531

Other enzymes or compartments for the same reactions (alternatives, not further steps):

Alternative to step 11: SLC37A1, SLC37A2 exchange G6P for Pi across the ER membrane
Pi [endoplasmic reticulum lumen] + G6P [cytosol] => G6P [endoplasmic reticulum lumen] + Pi [cytosol]
Catalysed by: SLC37A1,2 [endoplasmic reticulum membrane], glucose 6-phosphate:phosphate antiporter activity (active unit: SLC37A1,2)
Where:
  SLC37A1,2 = any of Slc37a1, Slc37a2
Evidence (PubMed): 21949678, 23506893

Alternative to step 12: G6PC2 hydrolyzes G6P to form Glc and Pi (islet)
G6P + H2O => Pi + Glc
Takes place in: endoplasmic reticulum lumen
Catalysed by: G6PC2 [endoplasmic reticulum membrane], glucose-6-phosphatase activity (EC 3.1.3.9)
Evidence (PubMed): 14722102

Alternative to step 12: G6PC hydrolyzes G6P to Glc and Pi (liver)
G6P + H2O => Pi + Glc
Takes place in: endoplasmic reticulum lumen
Catalysed by: G6pc (G6pc1) [endoplasmic reticulum membrane], glucose-6-phosphatase activity (EC 3.1.3.9)
Evidence (PubMed): 11879177, 18449899, 8211187, 7573034, 12093795

Alternative to step 2: PCK2 phosphorylates OA to yield PEP
GTP + OA => PEP + CO2 + GDP
Takes place in: mitochondrial matrix
Catalysed by: PCK2, phosphoenolpyruvate carboxykinase (GTP) activity (active unit: PCK2) (EC 4.1.1.32)
Evidence (PubMed): 8645161, 9657976
Leads on, in another pathway, to: SLC25A1 may exchange mitochondrial PEP for cytosolic anion (in Organic anion transport by SLC5/17/25 transporters)

Members (25): Aldoa, Aldob, Aldoc, Eno2, Eno3, Eno4, Fbp1, Fbp2, G6pc1, G6pc2, G6pc3, Gapdh, Gapdhs, Gpi1, Pck1, Pck2, Pcx, Pgam1, Pgam2, Pgk1, Pgk2, Slc37a1, Slc37a2, Slc37a4, Tpi1